Organism: Homo sapiens
Modification: phosphorylation
Evidence: text mining, prediction, high-throughput screens or automatic expansion of pathway diagrams; not curated as such by hand; the effect may be indirect

Proteins and sites reported downstream:
- ARID3A: Ser88 [PhosphoNetworks]
- BECN1: Ser93 [REACH; PMID 28825851]; Thr119 [REACH; PMID 28825851]
- CAMKK1: Ser74 [PhosphoNetworks]; Ser82 [PhosphoNetworks]
- CD274: Thr180 [REACH]; Ser184 [REACH]; Ser195 [REACH]
- CDH5: Tyr658 [REACH; PMID 23306156]
- CDKN1B: Thr198 [Sparser; PMID 20629079, 22745748]
- CEBPB: Thr235 [REACH; PMID 29563610]
- EEF1D: Thr513 [PhosphoNetworks]; Ser528 [PhosphoNetworks]
- FOXO3: Ser253 [REACH; PMID 34421352]
- IRS1: Ser636 [REACH; PMID 22396207]; Ser639 [REACH; PMID 22396207]; Ser1101 [REACH; PMID 22396207]
- LUZP1: Ser108 [PhosphoNetworks]; Ser233 [PhosphoNetworks]; Ser338 [PhosphoNetworks]; Ser573 [PhosphoNetworks]; Ser639 [PhosphoNetworks]; Ser703 [PhosphoNetworks]; Ser745 [PhosphoNetworks]
- MAPK8: Thr258 [PhosphoNetworks]
- MDM2: Ser166 [PhosphoNetworks]; Ser260 [PhosphoNetworks]
- NFATC4: Ser289 [PhosphoNetworks]
- NOL7: Ser26 [PhosphoNetworks]; Thr117 [PhosphoNetworks]
- PPP1R13L: Ser597 [PhosphoNetworks]
- PRKACA: Ser11 [PhosphoNetworks]; Ser339 [PhosphoNetworks]
- RPS6KA2: Ser106 [PhosphoNetworks]
- SNUPN: Ser75 [PhosphoNetworks]
- ZMYM3: Ser194 [PhosphoNetworks]
- ZYX: Thr352 [PhosphoNetworks]

Upstream protein: PRKAA2
Protein name: 5'-AMP-activated protein kinase catalytic subunit alpha-2